Organism: Marchantia polymorpha
Source: MapMan bin assignment (MapMan store resource 538)

CcmABC complex (3):
yp_009479738.1, mapoly0096s0064, yp_009479737.1

Heme chaperone (1):
mapoly0003s0021

Apocytochrome-heme assembly complex (2):
yp_009479739.1, mapoly0033s0089

MapMan bin: Cellular respiration > oxidative phosphorylation > cytochrome c > CCM cytochrome c maturation system (system I)
Identifier: 2.4.4.2
Parent bin: Cellular respiration > oxidative phosphorylation > cytochrome c
Child terms with annotated genes: Cellular respiration > oxidative phosphorylation > cytochrome c > CCM cytochrome c maturation system (system I) > CcmABC complex (3); Cellular respiration > oxidative phosphorylation > cytochrome c > CCM cytochrome c maturation system (system I) > heme chaperone (CcmE) (1); Cellular respiration > oxidative phosphorylation > cytochrome c > CCM cytochrome c maturation system (system I) > apocytochrome-heme assembly complex (2)
